phaeogem Hapterophycus canaliculatus MALE, a genome-scale metabolic model of Hapterophycus canaliculatus: subsystems with one or two reactions (part 16 of 23)

phenylethylamine degradation I
1. phenylethylamine oxidase (RXN-10817)
   2-phenylethylamine + dioxygen + H2O → phenylacetaldehyde + ammonium + hydrogen peroxide  (cytosol)
   Genes: (H_canaliculatus_M_contigs4641_1_1) or (H_canaliculatus_M_contigs4891_1_1) or (H_canaliculatus_M_contigs28073_2_1) or (H_canaliculatus_M_contigs15874_1_1) or (H_canaliculatus_M_contigs54332_1_1 and H_canaliculatus_M_contigs8133_1_1 and H_canaliculatus_M_contigs15874_1_1) or (H_canaliculatus_M_contigs3943_1_2) or (H_canaliculatus_M_contigs23709_1_1) or (H_canaliculatus_M_contigs54332_1_1) or (H_canaliculatus_M_contigs36938_1_1 and H_canaliculatus_M_contigs4891_1_1) or (H_canaliculatus_M_contigs51565_1_1) or (H_canaliculatus_M_contigs33609_1_1) or (H_canaliculatus_M_contigs8133_1_1)

penicillin G and penicillin V biosynthesis
1. Phenylacetate:CoA ligase (RXN-10819)
   phenylacetate + ATP + CoA → phenylacetyl-CoA + AMP + diphosphate  (cytosol)
   Genes: (H_canaliculatus_M_contigs71392_1_1) or (H_canaliculatus_M_contigs61412_2_1)

phenylacetate degradation II (anaerobic)
1. Phenylacetate:CoA ligase (RXN-10819)
   phenylacetate + ATP + CoA → phenylacetyl-CoA + AMP + diphosphate  (cytosol)
   Genes: (H_canaliculatus_M_contigs71392_1_1) or (H_canaliculatus_M_contigs61412_2_1)

phosphinothricin tripeptide biosynthesis
1. 1-carboxyvinyl carboxyphosphonate phosphorylmutase (RXN-10827)
   1-carboxyvinyl carboxyphosphonate → carboxyphosphinopyruvate  (cytosol)
   Genes: (H_canaliculatus_M_contigs53091_1_1 and H_canaliculatus_M_contigs13727_3_1) or (H_canaliculatus_M_contigs53091_1_1)
2. carboxyphosphonopyruvate carboxy-lyase (RXN-10828)
   carboxyphosphinopyruvate + H+ → 3-(hydroxyphosphinoyl)pyruvate + CO2  (cytosol)
   Genes: (H_canaliculatus_M_contigs53091_1_1 and H_canaliculatus_M_contigs13727_3_1) or (H_canaliculatus_M_contigs53091_1_1)

phosalacine biosynthesis
1. 1-carboxyvinyl carboxyphosphonate phosphorylmutase (RXN-10827)
   1-carboxyvinyl carboxyphosphonate → carboxyphosphinopyruvate  (cytosol)
   Genes: (H_canaliculatus_M_contigs53091_1_1 and H_canaliculatus_M_contigs13727_3_1) or (H_canaliculatus_M_contigs53091_1_1)
2. carboxyphosphonopyruvate carboxy-lyase (RXN-10828)
   carboxyphosphinopyruvate + H+ → 3-(hydroxyphosphinoyl)pyruvate + CO2  (cytosol)
   Genes: (H_canaliculatus_M_contigs53091_1_1 and H_canaliculatus_M_contigs13727_3_1) or (H_canaliculatus_M_contigs53091_1_1)

retinol biosynthesis
1. retinol: NADP+ oxidoreductase (RXN-10841)
   all-trans-retinol + NADP+ ⇌ NADPH + H+ + all-trans-retinal  (cytosol)
   Genes: (H_canaliculatus_M_contigs40_2_4) or (H_canaliculatus_M_contigs18023_1_1 and H_canaliculatus_M_contigs11061_4_1 and H_canaliculatus_M_contigs2174_2_1 and H_canaliculatus_M_contigs11061_2_1) or (H_canaliculatus_M_contigs11061_2_1) or (H_canaliculatus_M_contigs11627_1_1) or (H_canaliculatus_M_contigs2174_2_1) or (H_canaliculatus_M_contigs3589_1_1) or (H_canaliculatus_M_contigs2174_2_1 and H_canaliculatus_M_contigs11061_2_1) or (H_canaliculatus_M_contigs18023_1_1 and H_canaliculatus_M_contigs11061_4_1) or (H_canaliculatus_M_contigs43397_1_1 and H_canaliculatus_M_contigs611_1_1 and H_canaliculatus_M_contigs2923_2_1) or (H_canaliculatus_M_contigs6927_5_1 and H_canaliculatus_M_contigs3589_1_1 and H_canaliculatus_M_contigs6927_4_1)

the visual cycle I (vertebrates)
1. retinol: NADP+ oxidoreductase (RXN-10841)
   all-trans-retinol + NADP+ ⇌ NADPH + H+ + all-trans-retinal  (cytosol)
   Genes: (H_canaliculatus_M_contigs40_2_4) or (H_canaliculatus_M_contigs18023_1_1 and H_canaliculatus_M_contigs11061_4_1 and H_canaliculatus_M_contigs2174_2_1 and H_canaliculatus_M_contigs11061_2_1) or (H_canaliculatus_M_contigs11061_2_1) or (H_canaliculatus_M_contigs11627_1_1) or (H_canaliculatus_M_contigs2174_2_1) or (H_canaliculatus_M_contigs3589_1_1) or (H_canaliculatus_M_contigs2174_2_1 and H_canaliculatus_M_contigs11061_2_1) or (H_canaliculatus_M_contigs18023_1_1 and H_canaliculatus_M_contigs11061_4_1) or (H_canaliculatus_M_contigs43397_1_1 and H_canaliculatus_M_contigs611_1_1 and H_canaliculatus_M_contigs2923_2_1) or (H_canaliculatus_M_contigs6927_5_1 and H_canaliculatus_M_contigs3589_1_1 and H_canaliculatus_M_contigs6927_4_1)

superpathway of sulfide oxidation (Acidithiobacillus ferrooxidans)
1. RXN-10851
   2 S-sulfanylglutathione + a reduced two electron carrier ⇌ bisorganyltrisulfane + hydrogen sulfide + an oxidized electron carrier  (cytosol)

L-dopa degradation
1. L-dopa O-methyltransferase (RXN-10870)
   S-adenosyl-L-methionine + L-dopa → 3-O-methyldopa + S-adenosyl-L-homocysteine + H+  (cytosol)
   Genes: H_canaliculatus_M_contigs8908_1_1

peptidoglycan biosynthesis III (mycobacteria)
1. RXN-11028
   UDP-N-acetyl-α-D-muramoyl-L-alanyl-γ-D-glutamyl-meso-2,6-diaminopimeloyl-D-alanyl-D-alanine + trans,octacis-decaprenyl phosphate → Mur2Ac(oyl-L-Ala-γ-D-Glu-DAP-D-Ala-D-Ala)-PP-Dec + UMP  (cytosol)
   Genes: (H_canaliculatus_M_contigs2351_1_1) or (H_canaliculatus_M_contigs884_4_2)

benzoyl-CoA degradation I (aerobic)
1. 2,3-dihydro-2,3-dihydroxybenzoyl-CoA 3,4-didehydroadipyl-CoA semialdehyde-lyase (formate-forming) (RXN-11054)
   2,3-epoxy-2,3-dihydrobenzoyl-CoA + 2 H2O → H+ + cis-3,4-dehydroadipyl-CoA semialdehyde + formate  (cytosol)
   Genes: H_canaliculatus_M_contigs56716_1_1
2. 3,4-dehydroadipyl-CoA semialdehyde dehydrogenase (RXN-11053)
   cis-3,4-dehydroadipyl-CoA semialdehyde + NADP+ + H2O → cis-3,4-dehydroadipyl-CoA + NADPH + 2 H+  (cytosol)
   Genes: H_canaliculatus_M_contigs68682_1_1

4-hydroxycoumarin and dicoumarol biosynthesis
1. RXN-11171
   salicyl-CoA + malonyl-CoA + H+ → 4-hydroxycoumarin + 2 CoA + CO2  (cytosol)
   Genes: (H_canaliculatus_M_contigs56651_1_1) or (H_canaliculatus_M_contigs3482_2_3) or (H_canaliculatus_M_contigs67153_1_1) or (H_canaliculatus_M_contigs56651_1_1 and H_canaliculatus_M_contigs77720_1_1 and H_canaliculatus_M_contigs3482_2_3 and H_canaliculatus_M_contigs59654_1_1) or (H_canaliculatus_M_contigs3482_2_3 and H_canaliculatus_M_contigs67153_1_1 and H_canaliculatus_M_contigs77720_1_1 and H_canaliculatus_M_contigs56651_1_1 and H_canaliculatus_M_contigs59654_1_1) or (H_canaliculatus_M_contigs59654_1_1 and H_canaliculatus_M_contigs3482_2_3 and H_canaliculatus_M_contigs77720_1_1)
2. RXN-13647
   2 4-hydroxycoumarin + formaldehyde → dicoumarol + H2O  (cytosol)

thymine degradation
1. 5,6-Dihydrothymine amidohydrolase (RXN-11211)
   5,6-dihydrothymine + H2O ⇌ 3-(carbamoylamino)-2-methylpropanoate + H+  (cytosol)
   Genes: H_canaliculatus_M_contigs10477_1_1
2. 3-Ureidoisobutyrate amidohydrolase (RXN-11210)
   3-(carbamoylamino)-2-methylpropanoate + H2O + 2 H+ → (R)-3-amino-2-methylpropanoate + ammonium + CO2  (cytosol)
   Genes: H_canaliculatus_M_contigs8677_1_1 and H_canaliculatus_M_contigs36929_2_2

homocarnosine biosynthesis
1. L-histidine:4-aminobutanoate ligase (ADP-forming) (RXN-11222)
   ATP + 4-aminobutanoate + L-histidine → H+ + homocarnosine + ADP + phosphate  (cytosol)
   Genes: (H_canaliculatus_M_contigs42187_2_1) or (H_canaliculatus_M_contigs44856_1_1) or (H_canaliculatus_M_contigs38206_1_1) or (H_canaliculatus_M_contigs39490_1_1 and H_canaliculatus_M_contigs27632_1_1) or (H_canaliculatus_M_contigs39490_1_1) or (H_canaliculatus_M_contigs42187_2_1 and H_canaliculatus_M_contigs39490_1_1 and H_canaliculatus_M_contigs27632_1_1 and H_canaliculatus_M_contigs23550_1_1) or (H_canaliculatus_M_contigs23550_1_1) or (H_canaliculatus_M_contigs57466_1_1) or (H_canaliculatus_M_contigs40046_1_1 and H_canaliculatus_M_contigs70093_1_1 and H_canaliculatus_M_contigs1793_2_1) or (H_canaliculatus_M_contigs1793_2_1) or (H_canaliculatus_M_contigs4107_2_1)

trans-caffeate degradation (aerobic)
1. 3,4-Dihydroxy-trans-cinnamate:CoA ligase (AMP-forming) (RXN-1126)
   trans-caffeate + CoA + ATP → (E)-caffeoyl-CoA + AMP + diphosphate  (cytosol)
   Genes: H_canaliculatus_M_contigs5158_1_1

caffeoylglucarate biosynthesis
1. 3,4-Dihydroxy-trans-cinnamate:CoA ligase (AMP-forming) (RXN-1126)
   trans-caffeate + CoA + ATP → (E)-caffeoyl-CoA + AMP + diphosphate  (cytosol)
   Genes: H_canaliculatus_M_contigs5158_1_1

pyridoxal 5'-phosphate biosynthesis II
1. D-ribose 5-phosphate,D-glyceraldehyde 3-phosphate pyridoxal 5'-phosphate-lyase (RXN-11322)
   aldehydo-D-ribose 5-phosphate + D-glyceraldehyde 3-phosphate + L-glutamine → pyridoxal 5'-phosphate + L-glutamate + phosphate + 3 H2O + H+  (cytosol)
   Genes: (H_canaliculatus_M_contigs57890_1_1) or (H_canaliculatus_M_contigs6027_1_1) or (H_canaliculatus_M_contigs65903_1_1) or (H_canaliculatus_M_contigs56604_1_1 and H_canaliculatus_M_contigs46046_1_1 and H_canaliculatus_M_contigs57890_1_1) or (H_canaliculatus_M_contigs65903_1_1 and H_canaliculatus_M_contigs62176_1_1) or (H_canaliculatus_M_contigs56604_1_1 and H_canaliculatus_M_contigs46046_1_1) or (H_canaliculatus_M_contigs62176_1_1) or (H_canaliculatus_M_contigs56604_1_1) or (H_canaliculatus_M_contigs46046_1_1) or (H_canaliculatus_M_contigs50010_1_1)

peptidoglycan biosynthesis V (beta-lactam resistance)
1. RXN-11347
   UDP-N-acetyl-α-D-muramoyl-L-alanyl-γ-D-glutamyl-L-lysyl-D-alanine + di-trans,octa-cis-undecaprenyl phosphate → Und-PP-Mur2Ac-L-Ala-γ-D-Glu-L-Lys-D-Ala + UMP  (cytosol)
   Genes: (H_canaliculatus_M_contigs2351_1_1) or (H_canaliculatus_M_contigs884_4_2)

ceramide degradation
1. RXN-11375
   a ceramide + H2O → a fatty acid + a sphingoid base  (cytosol)
   Genes: (H_canaliculatus_M_contigs11721_3_1 and H_canaliculatus_M_contigs17951_1_1 and H_canaliculatus_M_contigs48547_1_1) or (H_canaliculatus_M_contigs17951_1_1)
2. ATP:sphinganine 1-phosphotransferase (RXN-11376)
   a sphingoid base + ATP → a sphingoid 1-phosphate + ADP + H+  (cytosol)
   Genes: (H_canaliculatus_M_contigs6837_1_1) or (H_canaliculatus_M_contigs39494_1_1) or (H_canaliculatus_M_contigs6837_1_1 and H_canaliculatus_M_contigs19556_2_1) or (H_canaliculatus_M_contigs74986_1_1)

eumelanin biosynthesis
1. L-Dopachrome:oxygen oxidoreductase (RXN-11403)
   H+ + L-dopachrome → 5,6-dihydroxyindole + CO2  (cytosol)

phloridzin biosynthesis
1. RXN-11468
   dihydro-4-coumaroyl-CoA + 3 malonyl-CoA + 3 H+ → phloretin + 4 CoA + 3 CO2  (cytosol)
   Genes: (H_canaliculatus_M_contigs3482_2_3) or (H_canaliculatus_M_contigs67153_1_1) or (H_canaliculatus_M_contigs56651_1_1) or (H_canaliculatus_M_contigs56651_1_1 and H_canaliculatus_M_contigs77720_1_1 and H_canaliculatus_M_contigs3482_2_3 and H_canaliculatus_M_contigs59654_1_1) or (H_canaliculatus_M_contigs59654_1_1 and H_canaliculatus_M_contigs3482_2_3 and H_canaliculatus_M_contigs77720_1_1) or (H_canaliculatus_M_contigs3482_2_3 and H_canaliculatus_M_contigs67153_1_1 and H_canaliculatus_M_contigs77720_1_1 and H_canaliculatus_M_contigs56651_1_1 and H_canaliculatus_M_contigs59654_1_1)

8-amino-7-oxononanoate biosynthesis II
1. RXN-11484
   a pimeloyl-[acp] + L-alanine + H+ → (8S)-8-amino-7-oxononanoate + CO2 + a soluble [acyl-carrier protein]  (cytosol)
   Genes: (H_canaliculatus_M_contigs51205_1_1) or (H_canaliculatus_M_contigs58721_1_1) or (H_canaliculatus_M_contigs1423_4_1) or (H_canaliculatus_M_contigs1254_1_1) or (H_canaliculatus_M_contigs51205_1_1 and H_canaliculatus_M_contigs19656_1_1 and H_canaliculatus_M_contigs58721_1_1) or (H_canaliculatus_M_contigs19656_1_1 and H_canaliculatus_M_contigs58721_1_1) or (H_canaliculatus_M_contigs75858_1_1 and H_canaliculatus_M_contigs64847_1_1)

8-amino-7-oxononanoate biosynthesis IV
1. RXN-11484
   a pimeloyl-[acp] + L-alanine + H+ → (8S)-8-amino-7-oxononanoate + CO2 + a soluble [acyl-carrier protein]  (cytosol)
   Genes: (H_canaliculatus_M_contigs51205_1_1) or (H_canaliculatus_M_contigs58721_1_1) or (H_canaliculatus_M_contigs1423_4_1) or (H_canaliculatus_M_contigs1254_1_1) or (H_canaliculatus_M_contigs51205_1_1 and H_canaliculatus_M_contigs19656_1_1 and H_canaliculatus_M_contigs58721_1_1) or (H_canaliculatus_M_contigs19656_1_1 and H_canaliculatus_M_contigs58721_1_1) or (H_canaliculatus_M_contigs75858_1_1 and H_canaliculatus_M_contigs64847_1_1)

farnesylcysteine salvage pathway
1. FC lyase (RXN-11623)
   S-(2E,6E)-farnesyl-L-cysteine + dioxygen + H2O → (2E,6E)-farnesal + L-cysteine + hydrogen peroxide  (cytosol)
   Genes: H_canaliculatus_M_contigs1222_2_1

spirilloxanthin and 2,2'-diketo-spirilloxanthin biosynthesis
1. 1-hydroxy-1,2-dihydrolycopene:acceptor oxidoreductase (RXN-11647)
   rhodopin + an oxidized electron carrier → a reduced two electron carrier + 3,4-didehydrorhodopin  (cytosol)
   Genes: H_canaliculatus_M_contigs39866_1_1

flexixanthin biosynthesis
1. 1-hydroxy-1,2-dihydrolycopene:acceptor oxidoreductase (RXN-11647)
   rhodopin + an oxidized electron carrier → a reduced two electron carrier + 3,4-didehydrorhodopin  (cytosol)
   Genes: H_canaliculatus_M_contigs39866_1_1
2. RXN-19178
   3,4-didehydrorhodopin → myxocoxanthin  (cytosol)
   Genes: (H_canaliculatus_M_contigs43968_1_1 and H_canaliculatus_M_contigs7945_1_1 and H_canaliculatus_M_contigs51299_1_1 and H_canaliculatus_M_contigs49202_1_1 and H_canaliculatus_M_contigs15152_2_1) or (H_canaliculatus_M_contigs49202_1_1 and H_canaliculatus_M_contigs15152_2_1)

sulfoacetate degradation
1. 2-sulfoacetaldehyde:NADP+ oxidoreductase (CoA-acetylating) (RXN-11674)
   sulfoacetaldehyde + CoA + NADP+ ⇌ sulfoacetyl-CoA + NADPH + H+  (cytosol)
   Genes: H_canaliculatus_M_contigs75056_1_1

arachidonate biosynthesis I (6-desaturase, lower eukaryotes)
1. RXN-11680
   a [glycerolipid]-linoleate + dioxygen + 2 a ferrocytochrome b5 + 2 H+ → a [glycerolipid]-γ-linolenate + 2 a ferricytochrome b5 + 2 H2O  (cytosol)
   Genes: (H_canaliculatus_M_contigs36307_1_1 and H_canaliculatus_M_contigs60478_1_1) or (H_canaliculatus_M_contigs1683_2_2 and H_canaliculatus_M_contigs18382_1_4 and H_canaliculatus_M_contigs50563_1_1 and H_canaliculatus_M_contigs33847_1_1 and H_canaliculatus_M_contigs10281_1_1) or (H_canaliculatus_M_contigs15312_1_1 and H_canaliculatus_M_contigs12482_1_1) or (H_canaliculatus_M_contigs18382_1_4 and H_canaliculatus_M_contigs50563_1_1 and H_canaliculatus_M_contigs33847_1_1 and H_canaliculatus_M_contigs10281_1_1) or (H_canaliculatus_M_contigs65014_1_1) or (H_canaliculatus_M_contigs60478_1_1) or (H_canaliculatus_M_contigs15312_1_1) or (H_canaliculatus_M_contigs10281_1_1 and H_canaliculatus_M_contigs50563_1_1 and H_canaliculatus_M_contigs33847_1_1) or (H_canaliculatus_M_contigs12482_1_1) or (H_canaliculatus_M_contigs50563_1_1 and H_canaliculatus_M_contigs33847_1_1) or (H_canaliculatus_M_contigs36307_1_1) or (H_canaliculatus_M_contigs53001_1_1) or (H_canaliculatus_M_contigs45988_1_1) or (H_canaliculatus_M_contigs47606_1_1)
2. di-homo-γ-linolenate Δ5 desaturase (RXN-8346)
   a [glycerolipid]-di-homo-γ-linolenate + 2 a ferrocytochrome b5 + dioxygen + 2 H+ → a [glycerolipid]-arachidonate + 2 a ferricytochrome b5 + 2 H2O  (cytosol)
   Genes: (H_canaliculatus_M_contigs25283_1_2 and H_canaliculatus_M_contigs17297_1_1) or (H_canaliculatus_M_contigs25002_1_1)

sulfolactate degradation I
1. (R)-2-Hydroxyacid:NAD+ oxidoreductase (RXN-11689)
   (2S)-3-sulfolactate + NAD+ ⇌ 3-sulfopyruvate + NADH + H+  (cytosol)
   Genes: H_canaliculatus_M_contigs346_1_1

3-sulfopropanediol degradation
1. (R)-2,3-dihydroxypropane-1-sulfonate:NAD+ 3-oxidoreductase (RXN-11727)
   (2R)-3-sulfopropanediol + 2 NAD+ + H2O → (2R)-3-sulfolactate + 2 NADH + 3 H+  (cytosol)
   Genes: H_canaliculatus_M_contigs36259_1_1 and H_canaliculatus_M_contigs20356_1_1

sulfolactate degradation III
1. L-Cysteate:2-oxoglutarate aminotransferase (RXN-11737)
   L-cysteate + 2-oxoglutarate ⇌ 3-sulfopyruvate + L-glutamate  (cytosol)
   Genes: (H_canaliculatus_M_contigs15000_1_1) or (H_canaliculatus_M_contigs267_2_1) or (H_canaliculatus_M_contigs58251_1_1 and H_canaliculatus_M_contigs23258_1_3) or (H_canaliculatus_M_contigs15000_1_1 and H_canaliculatus_M_contigs32490_1_1) or (H_canaliculatus_M_contigs11653_1_1) or (H_canaliculatus_M_contigs32490_1_1) or (H_canaliculatus_M_contigs57067_1_1)

coenzyme M biosynthesis II
1. L-Cysteate:2-oxoglutarate aminotransferase (RXN-11737)
   L-cysteate + 2-oxoglutarate ⇌ 3-sulfopyruvate + L-glutamate  (cytosol)
   Genes: (H_canaliculatus_M_contigs15000_1_1) or (H_canaliculatus_M_contigs267_2_1) or (H_canaliculatus_M_contigs58251_1_1 and H_canaliculatus_M_contigs23258_1_3) or (H_canaliculatus_M_contigs15000_1_1 and H_canaliculatus_M_contigs32490_1_1) or (H_canaliculatus_M_contigs11653_1_1) or (H_canaliculatus_M_contigs32490_1_1) or (H_canaliculatus_M_contigs57067_1_1)

juvenile hormone III biosynthesis I
1. farnesyl diphosphate phosphatase (RXN-11776)
   (2E,6E)-farnesyl diphosphate + H2O → H+ + (2E,6E)-farnesyl phosphate + phosphate  (cytosol)
   Genes: H_canaliculatus_M_contigs65639_2_1 and H_canaliculatus_M_contigs7395_1_1

cholesterol biosynthesis III (via desmosterol)
1. RXN-11887
   5α-cholesta-7,24-dien-3β-ol + 2 a ferrocytochrome b5 + dioxygen + 2 H+ → 7-dehydrodesmosterol + 2 a ferricytochrome b5 + 2 H2O  (cytosol)
   Genes: (H_canaliculatus_M_contigs19797_1_1) or (H_canaliculatus_M_contigs25170_2_1) or (H_canaliculatus_M_contigs25170_2_1 and H_canaliculatus_M_contigs41378_1_1) or (H_canaliculatus_M_contigs57541_2_1 and H_canaliculatus_M_contigs19797_1_1)
2. RXN66-27
   7-dehydrodesmosterol + NADPH + H+ → desmosterol + NADP+  (cytosol)
   Genes: (H_canaliculatus_M_contigs47893_1_1 and H_canaliculatus_M_contigs56043_1_1 and H_canaliculatus_M_contigs65378_1_1 and H_canaliculatus_M_contigs29082_1_1) or (H_canaliculatus_M_contigs1212_3_1) or (H_canaliculatus_M_contigs47893_1_1 and H_canaliculatus_M_contigs56043_1_1 and H_canaliculatus_M_contigs29082_1_1) or (H_canaliculatus_M_contigs56043_1_1) or (H_canaliculatus_M_contigs65378_1_1) or (H_canaliculatus_M_contigs47893_1_1)

neurosporaxanthin biosynthesis
1. CAO-2 (RXN-11989)
   torulene + dioxygen → 4'-apo-β-carotenal + 3-methylbut-2-enal  (cytosol)
   Genes: (H_canaliculatus_M_contigs14764_1_1 and H_canaliculatus_M_contigs17466_2_1) or (H_canaliculatus_M_contigs25984_1_1)

spermine and spermidine degradation III
1. poylamine oxidase (RXN-9015)
   spermine + dioxygen + H2O → spermidine + 3-aminopropanal + hydrogen peroxide  (cytosol)
   Genes: (H_canaliculatus_M_contigs30433_1_1) or (H_canaliculatus_M_contigs11891_1_1) or (H_canaliculatus_M_contigs11891_1_1 and H_canaliculatus_M_contigs18944_1_1)
2. AtPAO3 (RXN-12089)
   spermidine + dioxygen + H2O → putrescine + 3-aminopropanal + hydrogen peroxide  (cytosol)
   Genes: (H_canaliculatus_M_contigs11891_1_1) or (H_canaliculatus_M_contigs30433_1_1)

L-ascorbate degradation IV
1. L-Idonate:NAD oxidoreductase (RXN-12107)
   L-idonate + NAD+ → 5-dehydro-D-gluconate + NADH + H+  (cytosol)
   Genes: H_canaliculatus_M_contigs20148_1_1

globo-series glycosphingolipids biosynthesis
1. 1-4 galactosyltransferase (RXN-12119)
   a β-D-glucosyl-N-acylsphingosine + UDP-α-D-galactose → a lactosylceramide + UDP + H+  (cytosol)
   Genes: H_canaliculatus_M_contigs15738_1_1
2. RXN-18299
   CMP-N-acetyl-β-neuraminate + SSEA-3 → SSEA-4 + CMP + H+  (cytosol)
   Genes: H_canaliculatus_M_contigs28931_2_1 and H_canaliculatus_M_contigs4046_1_1

neolacto-series glycosphingolipids biosynthesis
1. 1-4 galactosyltransferase (RXN-12119)
   a β-D-glucosyl-N-acylsphingosine + UDP-α-D-galactose → a lactosylceramide + UDP + H+  (cytosol)
   Genes: H_canaliculatus_M_contigs15738_1_1

ganglio-series glycosphingolipids biosynthesis
1. 1-4 galactosyltransferase (RXN-12119)
   a β-D-glucosyl-N-acylsphingosine + UDP-α-D-galactose → a lactosylceramide + UDP + H+  (cytosol)
   Genes: H_canaliculatus_M_contigs15738_1_1
2. RXN-18287
   CMP-N-acetyl-β-neuraminate + a ganglioside GA1 → CMP + H+ + a ganglioside GM1b  (cytosol)
   Genes: H_canaliculatus_M_contigs28931_2_1 and H_canaliculatus_M_contigs4046_1_1

solasodine glycosylation
1. UDP-glucose:sterol 3-O-beta-D-glucosyltransferase (RXN-12123)
   solasodine + UDP-α-D-glucose → UDP + solasodine 3-O-β-D-glucoside + H+  (cytosol)
   Genes: H_canaliculatus_M_contigs26073_1_1

rhamnogalacturonan type I degradation II (bacteria)
1. RG-lyase (RXN-12173)
   a rhamnogalacturonan type I + H2O → [rhamnogalacturonan I oligosaccharide]-α-L-rhamnose + 4-deoxy-4,5-unsaturated α-D-galactopyranosyluronate-[rhamnogalacturonan I oligosaccharide]  (cytosol)
   Genes: (H_canaliculatus_M_contigs149_3_1) or (H_canaliculatus_M_contigs62004_1_1 and H_canaliculatus_M_contigs62218_1_1 and H_canaliculatus_M_contigs44240_1_1) or (H_canaliculatus_M_contigs27570_1_1)

4,4'-diapolycopenedioate biosynthesis
1. 4,4'-diapolycopenedial dehydrogenase (RXN-12225)
   4,4'-diapolycopen-4,4'-dial + 2 H2O + 2 an oxidized electron carrier → 4,4'-diapolycopenedioate + 2 a reduced two electron carrier + 2 H+  (cytosol)
   Genes: H_canaliculatus_M_contigs39_1_1 and H_canaliculatus_M_contigs39139_1_1

sulfoquinovosyl diacylglycerol biosynthesis
1. UDP-6-sulfo-6-deoxyglucose sulfohydrolase (RXN-1223)
   UDP-α-D-glucose + sulfite + H+ → UDP-α-D-sulfoquinovopyranose + H2O  (cytosol)
   Genes: (H_canaliculatus_M_contigs6460_1_1) or (H_canaliculatus_M_contigs9905_1_1) or (H_canaliculatus_M_contigs14746_1_1) or (H_canaliculatus_M_contigs39971_1_1 and H_canaliculatus_M_contigs45905_1_1 and H_canaliculatus_M_contigs14746_1_1) or (H_canaliculatus_M_contigs45905_1_1) or (H_canaliculatus_M_contigs39971_1_1) or (H_canaliculatus_M_contigs6460_1_1 and H_canaliculatus_M_contigs9905_1_1)

galactolipid biosynthesis II
1. DGD1 (RXN-1225)
   UDP-α-D-galactose + a 1,2-diacyl-3-O-(β-D-galactopyranosyl)-sn-glycerol → an α,β-digalactosyldiacylglycerol + UDP + H+  (cytosol)
   Genes: (H_canaliculatus_M_contigs22682_2_1) or (H_canaliculatus_M_contigs54652_1_1) or (H_canaliculatus_M_contigs73295_1_1) or (H_canaliculatus_M_contigs59810_1_1) or (H_canaliculatus_M_contigs71928_1_1 and H_canaliculatus_M_contigs36477_1_1 and H_canaliculatus_M_contigs21400_1_1) or (H_canaliculatus_M_contigs43055_1_1) or (H_canaliculatus_M_contigs59810_1_1 and H_canaliculatus_M_contigs54652_1_1) or (H_canaliculatus_M_contigs73295_1_1 and H_canaliculatus_M_contigs43055_1_1) or (H_canaliculatus_M_contigs71928_1_1) or (H_canaliculatus_M_contigs36477_1_1 and H_canaliculatus_M_contigs21400_1_1) or (H_canaliculatus_M_contigs48739_1_1)

tRNA-uridine 2-thiolation (cytoplasmic)
1. ABH8 (RXN-12461)
   S-adenosyl-L-methionine + a carboxymethyluridine34 in tRNA → a 5-(2-methoxy-2-oxoethyl)uridine34 in tRNA + S-adenosyl-L-homocysteine  (cytosol)
   Genes: (H_canaliculatus_M_contigs3687_1_1) or (H_canaliculatus_M_contigs17826_1_2) or (H_canaliculatus_M_contigs8537_1_1) or (H_canaliculatus_M_contigs73906_1_1 and H_canaliculatus_M_contigs17826_1_2 and H_canaliculatus_M_contigs8537_1_1) or (H_canaliculatus_M_contigs7291_1_1)

fatty acid beta-oxidation V (unsaturated, odd number, di-isomerase-dependent)
1. delta(3,5)-delta(2,4)-dienoyl-CoA isomerase (RXN-12520)
   a (3E,5Z)-alka-3,5-dienoyl-CoA → a (2E,4E)-2,4-dienoyl-CoA  (cytosol)
   Genes: (H_canaliculatus_M_contigs21687_1_1 and H_canaliculatus_M_contigs54419_1_1) or (H_canaliculatus_M_contigs46755_1_1) or (H_canaliculatus_M_contigs21687_1_1)

retinoate biosynthesis I
1. NAD-retinol dehydrogenase (RXN-12581)
   an all-trans retinol-[cellular-retinol-binding-protein] + NAD+ → an all-trans retinal-[cellular-retinol-binding-protein] + NADH + H+  (cytosol)
   Genes: (H_canaliculatus_M_contigs3884_4_1 and H_canaliculatus_M_contigs15020_2_1) or (H_canaliculatus_M_contigs43397_1_1 and H_canaliculatus_M_contigs611_1_1 and H_canaliculatus_M_contigs2923_2_1) or (H_canaliculatus_M_contigs2174_2_1 and H_canaliculatus_M_contigs11061_2_1)
2. retinal dehydrogenase (RXN-12585)
   an all-trans retinal-[cellular-retinol-binding-protein] + NAD+ + H2O → all-trans-retinoate + NADH + 2 H+ + a cellular-retinol-binding protein  (cytosol)
   Genes: H_canaliculatus_M_contigs15005_2_1

L-alanine biosynthesis III
1. IscS (RXN-12588)
   L-cysteine + an unsulfurated → L-alanine + a sulfurated  (cytosol)
   Genes: (H_canaliculatus_M_contigs17170_1_1 and H_canaliculatus_M_contigs19326_1_2) or (H_canaliculatus_M_contigs13971_1_3 and H_canaliculatus_M_contigs13764_1_2) or (H_canaliculatus_M_contigs9656_1_1) or (H_canaliculatus_M_contigs38038_1_1) or (H_canaliculatus_M_contigs1590_1_2) or (H_canaliculatus_M_contigs1520_1_1) or (H_canaliculatus_M_contigs46483_1_1) or (H_canaliculatus_M_contigs1520_1_1 and H_canaliculatus_M_contigs46483_1_1 and H_canaliculatus_M_contigs18663_2_1) or (H_canaliculatus_M_contigs1069_1_1 and H_canaliculatus_M_contigs1590_1_2) or (H_canaliculatus_M_contigs37846_1_1) or (H_canaliculatus_M_contigs48635_1_1) or (H_canaliculatus_M_contigs17793_1_1)

thiamine diphosphate biosynthesis II (Bacillus)
1. 2-methyl-4-amino-5-hydroxymethylpyrimidine-diphosphate:2-(2-carboxy-4-methylthiazol-5-yl)ethyl phosphate 2-methyl-4-aminopyrimidine-5-methenyltransferase (RXN-12610)
   2-(2-carboxy-4-methylthiazol-5-yl)ethyl phosphate + 4-amino-2-methyl-5-(diphosphooxymethyl)pyrimidine + 2 H+ → thiamine phosphate + CO2 + diphosphate  (cytosol)
   Genes: (H_canaliculatus_M_contigs7769_1_1) or (H_canaliculatus_M_contigs29993_2_1) or (H_canaliculatus_M_contigs3730_1_1)

thiamine diphosphate biosynthesis III (Staphylococcus)
1. 2-methyl-4-amino-5-hydroxymethylpyrimidine-diphosphate:2-(2-carboxy-4-methylthiazol-5-yl)ethyl phosphate 2-methyl-4-aminopyrimidine-5-methenyltransferase (RXN-12610)
   2-(2-carboxy-4-methylthiazol-5-yl)ethyl phosphate + 4-amino-2-methyl-5-(diphosphooxymethyl)pyrimidine + 2 H+ → thiamine phosphate + CO2 + diphosphate  (cytosol)
   Genes: (H_canaliculatus_M_contigs7769_1_1) or (H_canaliculatus_M_contigs29993_2_1) or (H_canaliculatus_M_contigs3730_1_1)
2. ATP:thiamin pyrophosphotransferase (THIAMIN-PYROPHOSPHOKINASE-RXN)
   thiamine + ATP → H+ + thiamine diphosphate + AMP  (cytosol)
   Genes: H_canaliculatus_M_contigs15672_1_1

thiamine diphosphate biosynthesis I (E. coli)
1. thiamin phosphate synthase (RXN-12611)
   2-[(2R,5Z)-2-carboxy-4-methylthiazol-5(2H)-ylidene]ethyl phosphate + 4-amino-2-methyl-5-(diphosphooxymethyl)pyrimidine + 2 H+ → thiamine phosphate + CO2 + diphosphate  (cytosol)
   Genes: (H_canaliculatus_M_contigs3730_1_1) or (H_canaliculatus_M_contigs7769_1_1) or (H_canaliculatus_M_contigs29993_2_1)

base-degraded thiamine salvage
1. 4-amino-5-aminomethyl-2-methylpyrimidine aminohydrolase (RXN-12613)
   aminomethylpyrimidine + H2O → 4-amino-2-methyl-5-pyrimidinemethanol + ammonium  (cytosol)
   Genes: (H_canaliculatus_M_contigs3730_1_1) or (H_canaliculatus_M_contigs2418_1_1) or (H_canaliculatus_M_contigs1307_1_1) or (H_canaliculatus_M_contigs29993_2_1 and H_canaliculatus_M_contigs3730_1_1)

long chain fatty acid ester synthesis (engineered)
1. Palmitate:CoA ligase (AMP-forming) (RXN-7904)
   a long-chain fatty acid + CoA + ATP → a long-chain fatty acyl-CoA + diphosphate + AMP  (cytosol)
   Genes: (H_canaliculatus_M_contigs8298_1_2) or (H_canaliculatus_M_contigs52094_1_1) or (H_canaliculatus_M_contigs27990_1_1) or (H_canaliculatus_M_contigs936_3_2) or (H_canaliculatus_M_contigs17794_1_1 and H_canaliculatus_M_contigs12461_1_1 and H_canaliculatus_M_contigs6438_1_1 and H_canaliculatus_M_contigs45440_1_1) or (H_canaliculatus_M_contigs36456_1_1 and H_canaliculatus_M_contigs54451_1_1) or (H_canaliculatus_M_contigs42983_1_1 and H_canaliculatus_M_contigs5125_1_1 and H_canaliculatus_M_contigs34446_1_1 and H_canaliculatus_M_contigs34446_2_1 and H_canaliculatus_M_contigs71446_1_1 and H_canaliculatus_M_contigs5125_2_1 and H_canaliculatus_M_contigs51313_1_1 and H_canaliculatus_M_contigs4141_1_1) or (H_canaliculatus_M_contigs8226_1_1) or (H_canaliculatus_M_contigs30181_1_2 and H_canaliculatus_M_contigs14469_1_1) or (H_canaliculatus_M_contigs6438_1_1) or (H_canaliculatus_M_contigs4141_1_1) or (H_canaliculatus_M_contigs17794_1_1) or (H_canaliculatus_M_contigs17794_1_1 and H_canaliculatus_M_contigs12461_1_1 and H_canaliculatus_M_contigs45440_1_1) or (H_canaliculatus_M_contigs42983_1_1) or (H_canaliculatus_M_contigs34446_2_1 and H_canaliculatus_M_contigs71446_1_1) or (H_canaliculatus_M_contigs5125_1_1) or (H_canaliculatus_M_contigs51313_1_1) or (H_canaliculatus_M_contigs8298_1_2 and H_canaliculatus_M_contigs14952_1_1 and H_canaliculatus_M_contigs39500_1_1 and H_canaliculatus_M_contigs44324_1_1) or (H_canaliculatus_M_contigs39500_1_1) or (H_canaliculatus_M_contigs12461_1_1) or (H_canaliculatus_M_contigs44324_1_1) or (H_canaliculatus_M_contigs23146_1_1 and H_canaliculatus_M_contigs27990_1_1) or (H_canaliculatus_M_contigs14952_1_1) or (H_canaliculatus_M_contigs73545_1_1) or (H_canaliculatus_M_contigs20833_2_1) or (H_canaliculatus_M_contigs1827_2_1)
2. ethanol—long-chain acyl CoA acyltransferase (RXN-12639)
   ethanol + a long-chain fatty acyl-CoA → a long-chain acyl ethyl ester + CoA  (cytosol)
   Genes: (H_canaliculatus_M_contigs17643_1_1) or (H_canaliculatus_M_contigs22621_1_1) or (H_canaliculatus_M_contigs77311_1_1 and H_canaliculatus_M_contigs22246_1_1) or (H_canaliculatus_M_contigs71781_1_1) or (H_canaliculatus_M_contigs17643_1_1 and H_canaliculatus_M_contigs26388_1_1 and H_canaliculatus_M_contigs22621_1_1) or (H_canaliculatus_M_contigs18010_1_1)

selenate reduction
1. ATP:sulfate adenylyltransferase (RXN-12720)
   ATP + H+ + selenate → adenosine 5'-phosphoselenate + diphosphate  (cytosol)
   Genes: (H_canaliculatus_M_contigs17512_1_1) or (H_canaliculatus_M_contigs4982_1_1) or (H_canaliculatus_M_contigs7673_1_1)

androstenedione degradation
1. propanal dehydrogenase (acetylating) (RXN-12736)
   1-propanal + CoA + NAD+ ⇌ H+ + propanoyl-CoA + NADH  (cytosol)
   Genes: H_canaliculatus_M_contigs75056_1_1

(S)-propane-1,2-diol degradation
1. propanal dehydrogenase (acetylating) (RXN-12736)
   1-propanal + CoA + NAD+ ⇌ H+ + propanoyl-CoA + NADH  (cytosol)
   Genes: H_canaliculatus_M_contigs75056_1_1

trimethylamine degradation
1. dimethylamine monooxygenase (formaldehyde-forming) (RXN-12901)
   dioxygen + NADPH + H+ + dimethylamine → methylamine + formaldehyde + H2O + NADP+  (cytosol)
   Genes: (H_canaliculatus_M_contigs64611_1_1) or (H_canaliculatus_M_contigs64611_2_1)

methylamine degradation II
1. N-methyl-L-glutamate synthase (RXN-12902)
   N5-methyl-L-glutamine + L-glutamate + H2O ⇌ L-glutamate + N-methyl-L-glutamate + ammonium  (cytosol)
   Genes: H_canaliculatus_M_contigs67604_1_1

lipoate salvage II
1. lipoamidase (RXN-13031)
   a [lipoyl-carrier protein]-N6-[(R)-lipoyl]-L-lysine + H2O → a [lipoyl-carrier protein]-L-lysine + (R)-lipoate  (cytosol)
   Genes: H_canaliculatus_M_contigs1775_1_1

lipoate biosynthesis and incorporation III (Bacillus)
1. octanoyl:GcvH transferase (RXN-13037)
   an octanoyl-[acp] + [glycine cleavage system lipoyl-carrier protein]-L-lysine → a [glycine-cleavage complex H protein] N6-octanoyl-L-lysine + a soluble [acyl-carrier protein] + H+  (cytosol)
   Genes: (H_canaliculatus_M_contigs73220_1_1) or (H_canaliculatus_M_contigs74665_1_1) or (H_canaliculatus_M_contigs10048_1_1) or (H_canaliculatus_M_contigs4291_2_1) or (H_canaliculatus_M_contigs58779_1_1 and H_canaliculatus_M_contigs53514_1_1)
2. LS (RXN0-949)
   2 S-adenosyl-L-methionine + a [lipoyl-carrier protein] N6-octanoyl-L-lysine + an [Fe-S] cluster scaffold protein carrying a [4Fe-4S]+2 cluster + 6 H+ + 2 a reduced ferredoxin [iron-sulfur] cluster → a [lipoyl-carrier protein]-N6-[(R)-dihydrolipoyl]-L-lysine + 2 5'-deoxyadenosine + 2 L-methionine + an [Fe-S] cluster scaffold protein + 2 S2- + 4 Fe2+ + 2 an oxidized ferredoxin [iron-sulfur] cluster  (cytosol)
   Genes: (H_canaliculatus_M_contigs735_1_1 and H_canaliculatus_M_contigs1799_1_2) or (H_canaliculatus_M_contigs20819_1_1) or (H_canaliculatus_M_contigs45222_1_1) or (H_canaliculatus_M_contigs4672_1_2) or (H_canaliculatus_M_contigs65592_1_1 and H_canaliculatus_M_contigs679_3_2) or (H_canaliculatus_M_contigs25651_1_1) or (H_canaliculatus_M_contigs859_1_1) or (H_canaliculatus_M_contigs43572_1_2) or (H_canaliculatus_M_contigs500_1_1 and H_canaliculatus_M_contigs1873_1_1) or (H_canaliculatus_M_contigs4231_1_1) or (H_canaliculatus_M_contigs41357_1_1) or (H_canaliculatus_M_contigs4291_2_1) or (H_canaliculatus_M_contigs500_1_1) or (H_canaliculatus_M_contigs1601_1_1) or (H_canaliculatus_M_contigs2206_2_1) or (H_canaliculatus_M_contigs45222_1_1 and H_canaliculatus_M_contigs41357_1_1) or (H_canaliculatus_M_contigs20819_1_1 and H_canaliculatus_M_contigs71196_1_1 and H_canaliculatus_M_contigs3602_1_1 and H_canaliculatus_M_contigs49349_1_1) or (H_canaliculatus_M_contigs679_3_2) or (H_canaliculatus_M_contigs73220_1_1) or (H_canaliculatus_M_contigs25651_1_1 and H_canaliculatus_M_contigs40603_1_1) or (H_canaliculatus_M_contigs1601_1_1 and H_canaliculatus_M_contigs4231_1_1 and H_canaliculatus_M_contigs1799_1_2 and H_canaliculatus_M_contigs43572_1_2 and H_canaliculatus_M_contigs735_1_1) or (H_canaliculatus_M_contigs11152_1_1) or (H_canaliculatus_M_contigs19059_1_1)

kanamycin biosynthesis
1. 2-deoxy-scyllo-inosamine dehydrogenase (RXN-13118)
   2-deoxy-scyllo-inosamine + NAD(P)+ → 3-amino-2,3-dideoxy-scyllo-inosose + NAD(P)H + H+  (cytosol)
   Genes: H_canaliculatus_M_contigs22592_1_2

paromamine biosynthesis I
1. 2-deoxy-scyllo-inosamine dehydrogenase (RXN-13118)
   2-deoxy-scyllo-inosamine + NAD(P)+ → 3-amino-2,3-dideoxy-scyllo-inosose + NAD(P)H + H+  (cytosol)
   Genes: H_canaliculatus_M_contigs22592_1_2

heptadecane biosynthesis
1. acyl-[acyl-carrier-protein] synthetase  (n-C18:0) (RXN-13268)
   stearate + a soluble [acyl-carrier protein] + ATP → a stearoyl-[acp] + AMP + diphosphate  (cytosol)
   Genes: (H_canaliculatus_M_contigs17794_1_1) or (H_canaliculatus_M_contigs6438_1_1) or (H_canaliculatus_M_contigs12461_1_1) or (H_canaliculatus_M_contigs17794_1_1 and H_canaliculatus_M_contigs12461_1_1 and H_canaliculatus_M_contigs6438_1_1 and H_canaliculatus_M_contigs45440_1_1) or (H_canaliculatus_M_contigs17794_1_1 and H_canaliculatus_M_contigs12461_1_1 and H_canaliculatus_M_contigs45440_1_1)

N1-methyl-N3-aminocarboxypropyl-pseudouridine-modified rRNA biosynthesis
1. 18S rRNA (pseudouridine1191-N1)-methyltransferase (RXN-13327)
   S-adenosyl-L-methionine + a 18S rRNA pseudouridine → S-adenosyl-L-homocysteine + an 18S rRNA N1-methylpseudouridine + H+  (cytosol)
   Genes: H_canaliculatus_M_contigs274_2_1

icosapentaenoate biosynthesis II (6-desaturase, mammals)
1. α-linolenoyl-CoA Δ6-desaturase (RXN-13426)
   α-linolenoyl-CoA + dioxygen + 2 a ferrocytochrome b5 + 2 H+ → 2 a ferricytochrome b5 + stearidonoyl-CoA + 2 H2O  (cytosol)
   Genes: (H_canaliculatus_M_contigs53001_1_1) or (H_canaliculatus_M_contigs21554_1_1) or (H_canaliculatus_M_contigs25002_1_1)

ginsenosides biosynthesis
1. RXN-13509
   β-amyrin + 3 a reduced [NADPH-hemoprotein reductase] + 3 dioxygen → oleanolate + 3 an oxidized [NADPH-hemoprotein reductase] + 4 H2O + H+  (cytosol)
   Genes: (H_canaliculatus_M_contigs40502_1_1 and H_canaliculatus_M_contigs30638_1_1 and H_canaliculatus_M_contigs58049_1_1) or (H_canaliculatus_M_contigs42522_1_1) or (H_canaliculatus_M_contigs30638_1_1 and H_canaliculatus_M_contigs58049_1_1) or (H_canaliculatus_M_contigs40502_1_1) or (H_canaliculatus_M_contigs42160_1_1) or (H_canaliculatus_M_contigs32477_1_1)

5-deoxystrigol biosynthesis
1. beta-carotene 9-cis-all-trans isomerase (RXN-13641)
   β-carotene ⇌ 9-cis-β-carotene  (cytosol)
   Genes: (H_canaliculatus_M_contigs12854_2_2) or (H_canaliculatus_M_contigs7824_1_2)

quercetin glucoside degradation (Allium)
1. RXN-13785
   quercetin 4'-O-β-D-glucoside + H2O → quercetin + D-glucopyranose  (cytosol)
   Genes: (H_canaliculatus_M_contigs28095_1_1 and H_canaliculatus_M_contigs58907_1_1) or (H_canaliculatus_M_contigs26350_1_2) or (H_canaliculatus_M_contigs13190_1_2 and H_canaliculatus_M_contigs30355_1_2 and H_canaliculatus_M_contigs37546_1_1) or (H_canaliculatus_M_contigs13190_1_2) or (H_canaliculatus_M_contigs39304_1_1 and H_canaliculatus_M_contigs13502_1_2) or (H_canaliculatus_M_contigs10244_1_1) or (H_canaliculatus_M_contigs30355_1_2 and H_canaliculatus_M_contigs37546_1_1) or (H_canaliculatus_M_contigs12717_1_1) or (H_canaliculatus_M_contigs47736_1_1) or (H_canaliculatus_M_contigs2162_1_1) or (H_canaliculatus_M_contigs37546_1_1) or (H_canaliculatus_M_contigs36603_1_1) or (H_canaliculatus_M_contigs30355_1_2) or (H_canaliculatus_M_contigs28095_1_1 and H_canaliculatus_M_contigs36603_1_1 and H_canaliculatus_M_contigs58907_1_1) or (H_canaliculatus_M_contigs28095_1_1)

phosphatidylserine biosynthesis II
1. L-1-phosphatidylethanolamine:L-serine phosphatidyltransferase (RXN-1382)
   a phosphatidylethanolamine + L-serine ⇌ a phosphatidylserine + ethanolamine  (cytosol)
   Genes: (H_canaliculatus_M_contigs70630_1_1) or (H_canaliculatus_M_contigs40383_1_1 and H_canaliculatus_M_contigs28555_1_1 and H_canaliculatus_M_contigs48807_1_1 and H_canaliculatus_M_contigs14241_3_1) or (H_canaliculatus_M_contigs12475_1_2) or (H_canaliculatus_M_contigs28555_1_1 and H_canaliculatus_M_contigs48807_1_1 and H_canaliculatus_M_contigs14241_3_1) or (H_canaliculatus_M_contigs12475_1_2 and H_canaliculatus_M_contigs70630_1_1) or (H_canaliculatus_M_contigs48807_1_1 and H_canaliculatus_M_contigs14241_3_1) or (H_canaliculatus_M_contigs40383_1_1) or (H_canaliculatus_M_contigs14241_3_1) or (H_canaliculatus_M_contigs28555_1_1)